MapMan bin: Carbohydrate metabolism > nucleotide sugar biosynthesis > UDP-N-acetylglucosamine biosynthesis
Species: Helianthus annuus
Database: MapMan bin assignment (PLAZA 5.0)
Identifier: 3.13.9
Parent bin: Carbohydrate metabolism > nucleotide sugar biosynthesis
Child terms with annotated genes: Carbohydrate metabolism > nucleotide sugar biosynthesis > UDP-N-acetylglucosamine biosynthesis > de novo biosynthesis (7); Carbohydrate metabolism > nucleotide sugar biosynthesis > UDP-N-acetylglucosamine biosynthesis > salvage biosynthesis (3)

Carbohydrate metabolism > nucleotide sugar biosynthesis > UDP-N-acetylglucosamine biosynthesis > de novo biosynthesis (7):
- HanXRQChr15g0483471
- HanXRQChr15g0483481
- HanXRQChr07g0189921
- HanXRQChr14g0440241
- HanXRQChr03g0060731
- HanXRQChr14g0455871
- HanXRQChr06g0179741

Carbohydrate metabolism > nucleotide sugar biosynthesis > UDP-N-acetylglucosamine biosynthesis > salvage biosynthesis (3):
- HanXRQChr04g0115031
- HanXRQChr01g0023901
- HanXRQChr14g0432981
